A KEGG organism pathway
Organism: Macrotis lagotis (bilby) (Eukaryotes > Animals > Mammals > other Metatheria)
Projected from a reference pathway through KEGG orthologs, so not all of it need apply to this organism.
Only part of this genome's gene assignments is listed here.

## Interactions and regulation (reference wiring, genes placed by orthology)
* IL17RA activates TRADD and the complex of TRAF6 + TRAF3IP2.
* The complex of TRAF6 + TRAF3IP2 indirectly activates NFKB1/RELA and FOS group (FOS, FOSB, JUN, FOSL1).
* FOS group induces expression of IL5.
* NFKB1/RELA induces expression of IL5.
* TRAF3IP2 activates IL17RA.
* TRAF3 inhibits IL17RA.
* IL17RA indirectly activates MAPK3/MAPK1 and GSK3B.
* IL17RA binds TRAF3IP2.
* TRAF3IP2 activates the complex of TRAF5 + TRAF2.
* TRAF3IP2 activates TRAF6 by ubiquitination.
* TRAF6 activates the complex of MAP3K7 + TAB3 + TAB2 and CEBPB.
* TRAF6 indirectly activates MAPK11 group (MAPK11, MAPK12, MAPK13, MAPK14, MAPK9, MAPK10, MAPK8, MAPK3, MAPK1, MAPK4, MAPK7, 141521779 [MAPK4_6]).
* The complex of MAP3K7 + TAB3 + TAB2 activates the complex of IKBKB + CHUK + IKBKG by phosphorylation.
* The complex of IKBKB + CHUK + IKBKG phosphorylates NFKBIA.
* MAPK11 group activates FOS group.
* FOS group induces expression of TNF, PTGS2, 141508181 [MMP3] and 141488242 [MMP13].
* CEBPB induces expression of TNF, PTGS2, 141508181 [MMP3] and 141488242 [MMP13].
* The complex of TRAF5 + TRAF2 activates ELAVL1.
* The complex of TRAF5 + TRAF2 inhibits SRSF1.
* GSK3B inhibits CEBPB by phosphorylation.
* MAPK3/MAPK1 inhibits CEBPB by phosphorylation.
* The complex of TNFAIP3 + ANAPC5 inhibits TRAF6.
* The complex of TNFAIP3 + ANAPC5 binds IL17RA.
* TBK1 inhibits TRAF3IP2 by phosphorylation.
* NFKB1/RELA induces expression of TNF, PTGS2, 141508181 [MMP3] and 141488242 [MMP13].
* NFKB1/RELA dissociates from NFKBIA.
* 141489665 [IL17F] activates IL17RA.
* TRAF4 inhibits TRAF3IP2.
* IKBKE activates TRAF3IP2 by phosphorylation.
* USP25 inhibits TRAF6 and the complex of TRAF5 + TRAF2.
* IL17RA activates the complex of TRAF6 + TRAF3IP2.
* The complex of TRAF6 + TRAF3IP2 indirectly activates NFKB1/RELA and FOS group.
* The complex of TRAF6 + TRAF3IP2 indirectly activates NFKB1/RELA and FOS group.

## Genes
* 141508181: matrix metalloproteinase-3 (stromelysin 1, progelatinase) [K01394; EC 3.4.24.17]
* 141517643: caspase 3 [K02187; EC 3.4.22.56]
* CASP3 (141517644): caspase 3 [K02187; EC 3.4.22.56]
* NFKB1 (141517302): nuclear factor NF-kappa-B p105 subunit [K02580]
* GSK3B (141507171): glycogen synthase kinase 3 beta [K03083; EC 2.7.11.26]
* TNF (141489601): tumor necrosis factor superfamily, member 2 [K03156]
* TRADD (141499951): tumor necrosis factor receptor type 1-associated DEATH domain protein [K03171]
* TRAF2 (141505114): TNF receptor-associated factor 2 [K03173; EC 2.3.2.27]
* TRAF3 (141506394): TNF receptor-associated factor 3 [K03174]
* TRAF6 (141518465): TNF receptor-associated factor 6 [K03175; EC 2.3.2.27]
* ANAPC5 (141501537): anaphase-promoting complex subunit 5 [K03352]
* HSP90AA1 (141506380): molecular chaperone HtpG [K04079]
* 141509472: molecular chaperone HtpG [K04079]
* HSP90AB1 (141523680): molecular chaperone HtpG [K04079]
* MAPK3 (141495705): mitogen-activated protein kinase 1/3 [K04371; EC 2.7.11.24]
* MAPK1 (141502056): mitogen-activated protein kinase 1/3 [K04371; EC 2.7.11.24]
* FOS (141522331): proto-oncogene protein c-fos [K04379]
* TAB2 (141488070): TAK1-binding protein 2 [K04404]
* MAP3K7 (141487696): mitogen-activated protein kinase kinase kinase 7 [K04427; EC 2.7.11.25]
* MAPK9 (141505911): mitogen-activated protein kinase 8/9/10 (c-Jun N-terminal kinase) [K04440; EC 2.7.11.24]
* MAPK10 (141517534): mitogen-activated protein kinase 8/9/10 (c-Jun N-terminal kinase) [K04440; EC 2.7.11.24]
* MAPK8 (141521017): mitogen-activated protein kinase 8/9/10 (c-Jun N-terminal kinase) [K04440; EC 2.7.11.24]
* MAPK11 (141515526): p38 MAP kinase [K04441; EC 2.7.11.24]
* MAPK12 (141515527): p38 MAP kinase [K04441; EC 2.7.11.24]
* MAPK13 (141523336): p38 MAP kinase [K04441; EC 2.7.11.24]
* MAPK14 (141523339): p38 MAP kinase [K04441; EC 2.7.11.24]
* JUN (141512408): transcription factor AP-1 [K04448]
* MAPK7 (141496944): mitogen-activated protein kinase 7 [K04464; EC 2.7.11.24]
* CHUK (141520783): inhibitor of nuclear factor kappa-B kinase subunit alpha [K04467; EC 2.7.11.10]
* FOSL1 (141518753): fos-like antigen 1 [K04502]
* NFKBIA (141506536): NF-kappa-B inhibitor alpha [K04734]
* RELA (141518767): transcription factor p65 [K04735]
* IL17RA (141493515): interleukin 17 receptor A [K05164]
* TBK1 (141515001): TANK-binding kinase 1 [K05410; EC 2.7.11.10]
* IL5 (141506457): interleukin 5 [K05428]
* IL17B (141505996): interleukin 17B [K05490]
* IL17D (141507999): interleukin 17D [K05492]
* 141489665: interleukin 17F [K05494]
* MAPK4 (141499909): mitogen-activated protein kinase 4/6 [K06855; EC 2.7.11.24]
* 141521779: mitogen-activated protein kinase 4/6 [K06855; EC 2.7.11.24]
* IKBKB (141504197): inhibitor of nuclear factor kappa-B kinase subunit beta [K07209; EC 2.7.11.10]
* IKBKG (141500687): inhibitor of nuclear factor kappa-B kinase subunit gamma [K07210]
* IKBKE (141513055): inhibitor of nuclear factor kappa-B kinase subunit epsilon [K07211; EC 2.7.11.10]
* 141488242: matrix metalloproteinase-13 (collagenase 3) [K07994; EC 3.4.24.-]
* FOSB (141509609): protein FosB [K09029]
* HSP90B1 (141515289): heat shock protein 90kDa beta [K09487]
* TRAF4 (141488748): TNF receptor-associated factor 4 [K09848]
* TRAF5 (141513098): TNF receptor-associated factor 5 [K09849]
* CEBPB (141504874): CCAAT/enhancer binding protein (C/EBP), beta [K10048]
* USP25 (141506759): ubiquitin carboxyl-terminal hydrolase 25 [K11849; EC 3.4.19.12]
* TNFAIP3 (141488011): tumor necrosis factor, alpha-induced protein 3 [K11859; EC 3.4.19.12]
* PTGS2 (141512902): prostaglandin-endoperoxide synthase 2 [K11987; EC 1.14.99.1]
* TAB3 (141506975): TAK1-binding protein 3 [K12793]
* SRSF1 (141513626): serine/arginine-rich splicing factor 1 [K12890]
* ELAVL1 (141501212): ELAV-like protein 1 [K13088]
* TRAF3IP2 (141487818): adaptor protein CIKS [K21124]

The pathway described above: IL-17 signaling pathway - Macrotis lagotis (bilby)
KEGG pathway mlao04657
Class: Organismal Systems > Immune system

The interleukin 17 (IL-17) family, a subset of cytokines consisting of IL-17A-F, plays crucial roles in both acute and chronic inflammatory responses. IL-17A, the hallmark cytokine of the newly defined T helper 17 (TH17) cell subset, has important roles in protecting the host against extracellular pathogens, but also promotes inflammatory pathology in autoimmune disease, whereas IL-17F is mainly involved in mucosal host defense mechanisms. IL-17E (IL-25) is an amplifier of Th2 immune responses. IL-17C has biological functions similar to those of IL-17A. The functions of IL-17B and IL-17D remain largely elusive. The IL-17 family signals via their correspondent receptors and activates downstream pathways that include NF-kappaB, MAPKs and C/EBPs to induce the expression of antimicrobial peptides, cytokines and chemokines. The receptor proximal adaptor Act1 (an NF-kappaB activator 1) is considered as the master mediator in IL-17A signaling. It is likely that Act1 is a common signal adaptor also shared by other members mediated signalings in this family.
